Protein sumoylation in Daphoenositta chrysoptera

Class: Protein modification. Proteins placed by automatic annotation (unreviewed entries).

Other members. Genes: Pias2 (DAPCHR_R03776, A0A7K6F1C0), Nsmce2 (DAPCHR_R14037, A0A7K6F288), Pias4 (DAPCHR_R14781, A0A7K6FCF8), Pias1 (DAPCHR_R07429, A0A7K6FKY8)
